Organism: Candida dubliniensis CD36. Proteins placed by automatic annotation (unreviewed entries).

Sub-pathway: protein N(6)-(lipoyl)lysine from lipoate
Step 1 of 2: lipoate--protein ligase (EC 6.3.1.20). Genes: Cd36_63180 (B9WIZ2)
  L-lysyl-[lipoyl-carrier protein] + (R)-lipoate + ATP = N(6)-[(R)-lipoyl]-L-lysyl-[lipoyl-carrier protein] + AMP + diphosphate + H(+) [RHEA:49288]

Pathway: protein lipoylation via exogenous pathway (protein modification) in Candida dubliniensis CD36.
